Organism: Anaeromyces robustus. Proteins placed by automatic annotation (unreviewed entries).

Sub-pathway: CTP from cytidine
Step 1 of 3: uridine/cytidine kinase (EC 2.7.1.48). Genes: BCR32DRAFT_268515 (A0A1Y1X5F4)
  uridine + ATP = UMP + ADP + H(+) [RHEA:16825]
  cytidine + ATP = CMP + ADP + H(+) [RHEA:24674]

Pathway: CTP biosynthesis via salvage pathway (pyrimidine metabolism) in Anaeromyces robustus.
